Pathway: Proteasome - Pyrobaculum calidifontis
KEGG pathway pcl03050
Organism: Pyrobaculum calidifontis (Prokaryotes > Archaea > Thermoproteota > Pyrobaculum)
Projected from a reference pathway through KEGG orthologs, so not all of it need apply to this organism.
Class: Genetic Information Processing > Folding, sorting and degradation

The proteasome is a protein-destroying apparatus involved in many essential cellular functions, such as regulation of cell cycle, cell differentiation, signal transduction pathways, antigen processing for appropriate immune responses, stress signaling, inflammatory responses, and apoptosis. It is capable of degrading a variety of cellular proteins in a rapid and timely fashion and most substrate proteins are modified by ubiquitin before their degradation by the proteasome. The proteasome is a large protein complex consisting of a proteolytic core called the 20S particle and ancillary factors that regulate its activity in various ways. The most common form is the 26S proteasome containing one 20S core particle and two 19S regulatory particles that enable the proteasome to degrade ubiquitinated proteins by an ATP-dependent mechanism. Another form is the immunoproteasome containing two 11S regulatory particles, PA28 alpha and PA28 beta, which are induced by interferon gamma under the conditions of intensified immune response. Other regulatory particles include PA28 gamma and PA200. Although PA28 gamma also belongs to a family of activators of the 20S proteasome, it is localized within the nucleus and forms a homoheptamer. PA28 gamma has been implicated in the regulation of cell cycle progression and apoptosis. PA200 has been identified as a large nuclear protein that stimulates proteasomal hydrolysis of peptides.

## Genes
* Pcal_0936: transcriptional regulator, Fis family [K03432; EC 3.4.25.1]
* Pcal_2008: Proteasome endopeptidase complex [K03433; EC 3.4.25.1]
* Pcal_0021: proteasome endopeptidase complex, beta component, Threonine peptidase, MEROPS family T01A [K03433; EC 3.4.25.1]
